A KEGG organism pathway
Organism: Hahella aquimaris (Prokaryotes > Bacteria > other Gammaproteobacteria > Hahella)
Derived from the reference map by orthology, which does not show that the pathway is active here.

Reaction sequence 1
Step 1: Phosphoenolpyruvate + D-Erythrose 4-phosphate => 2-Dehydro-3-deoxy-D-arabino-heptonate 7-phosphate. Phosphoenolpyruvate + D-Erythrose 4-phosphate + H2O <=> 2-Dehydro-3-deoxy-D-arabino-heptonate 7-phosphate + Orthophosphate (R01826, EC 2.5.1.54). Catalysed by 3-deoxy-7-phosphoheptulonate synthase: O5O45_06455, O5O45_29745; 3-deoxy-7-phosphoheptulonate synthase: O5O45_13275.
Step 2: 2-Dehydro-3-deoxy-D-arabino-heptonate 7-phosphate => 3-Dehydroquinate. 2-Dehydro-3-deoxy-D-arabino-heptonate 7-phosphate <=> 3-Dehydroquinate + Orthophosphate (R03083, EC 4.2.3.4). Catalysed by 3-dehydroquinate synthase: aroB (O5O45_30320).
Step 3: 3-Dehydroquinate <=> 3-Dehydroshikimate. 3-Dehydroquinate <=> 3-Dehydroshikimate + H2O (R03084, EC 4.2.1.10). Catalysed by 3-dehydroquinate dehydratase II: aroQ (O5O45_30150).
Step 4: 3-Dehydroshikimate <=> Shikimate. Shikimate + NADP+ <=> 3-Dehydroshikimate + NADPH + H+ (R02413, EC 1.1.1.25). Catalysed by shikimate dehydrogenase: aroE (O5O45_25175).
Step 5: Shikimate => Shikimate 3-phosphate. ATP + Shikimate <=> ADP + Shikimate 3-phosphate (R02412, EC 2.7.1.71). Catalysed by shikimate kinase: aroK (O5O45_30315).
Step 6: Shikimate 3-phosphate <=> 5-O-(1-Carboxyvinyl)-3-phosphoshikimate. Phosphoenolpyruvate + Shikimate 3-phosphate <=> Orthophosphate + 5-O-(1-Carboxyvinyl)-3-phosphoshikimate (R03460, EC 2.5.1.19). Catalysed by cyclohexadieny/prephenate dehydrogenase / 3-phosphoshikimate 1-carboxyvinyltransferase: O5O45_02860.
Step 7: 5-O-(1-Carboxyvinyl)-3-phosphoshikimate => Chorismate. 5-O-(1-Carboxyvinyl)-3-phosphoshikimate <=> Chorismate + Orthophosphate (R01714, EC 4.2.3.5). Catalysed by chorismate synthase: aroC (O5O45_06055).

Reaction sequence 2
Step 1: Chorismate => Anthranilate. Chorismate + Ammonia <=> Anthranilate + Pyruvate + H2O (R00985, EC 4.1.3.27). Catalysed by anthranilate synthase component I: trpE (O5O45_29575); anthranilate synthase component II: O5O45_29570. Alternatively: Chorismate + L-Glutamine <=> Anthranilate + Pyruvate + L-Glutamate (R00986, EC 4.1.3.27). Catalysed by anthranilate synthase component I: trpE; anthranilate synthase component II: O5O45_29570.
Step 2: Anthranilate <=> N-(5-Phospho-D-ribosyl)anthranilate. N-(5-Phospho-D-ribosyl)anthranilate + Diphosphate <=> Anthranilate + 5-Phospho-alpha-D-ribose 1-diphosphate (R01073, EC 2.4.2.18). Catalysed by anthranilate phosphoribosyltransferase: trpD (O5O45_29565).
Step 3: N-(5-Phospho-D-ribosyl)anthranilate <=> 1-(2-Carboxyphenylamino)-1-deoxy-D-ribulose 5-phosphate (R03509, EC 5.3.1.24). Catalysed by phosphoribosylanthranilate isomerase: O5O45_06110.
Step 4: 1-(2-Carboxyphenylamino)-1-deoxy-D-ribulose 5-phosphate <=> Indoleglycerol phosphate. 1-(2-Carboxyphenylamino)-1-deoxy-D-ribulose 5-phosphate <=> Indoleglycerol phosphate + CO2 + H2O (R03508, EC 4.1.1.48). Catalysed by indole-3-glycerol phosphate synthase: trpC (O5O45_29560).
Step 5: Indoleglycerol phosphate <=> L-Tryptophan. L-Serine + Indoleglycerol phosphate <=> L-Tryptophan + D-Glyceraldehyde 3-phosphate + H2O (R02722, EC 4.2.1.20). Catalysed by tryptophan synthase alpha chain: trpA (O5O45_06120), trpA (O5O45_25755); tryptophan synthase beta chain: trpB (O5O45_06115), trpB (O5O45_25760).

Reaction sequence 3
Step 1: Chorismate <=> Prephenate (R01715, EC 5.4.99.5). Catalysed by chorismate mutase: O5O45_07985; chorismate mutase / prephenate dehydratase: pheA (O5O45_02855).
Step 2: Prephenate => Phenylpyruvate. Prephenate <=> Phenylpyruvate + H2O + CO2 (R01373, EC 4.2.1.51). Catalysed by prephenate dehydratase: O5O45_29725; chorismate mutase / prephenate dehydratase: pheA.
Step 3: Phenylpyruvate <=> L-Phenylalanine. L-Phenylalanine + 2-Oxoglutarate <=> Phenylpyruvate + L-Glutamate (R00694, EC 2.6.1.1, 2.6.1.9). Catalysed by aspartate aminotransferase: O5O45_02900; aspartate aminotransferase: O5O45_12725; histidinol-phosphate aminotransferase: hisC (O5O45_01450).

Further reactions
* Prephenate <=> 3-(4-Hydroxyphenyl)pyruvate. Prephenate + NAD+ <=> 3-(4-Hydroxyphenyl)pyruvate + CO2 + NADH + H+ (R01728, EC 1.3.1.12). Catalysed by cyclohexadieny/prephenate dehydrogenase / 3-phosphoshikimate 1-carboxyvinyltransferase: O5O45_02860.
* 3-(4-Hydroxyphenyl)pyruvate <=> L-Tyrosine. L-Tyrosine + 2-Oxoglutarate <=> 3-(4-Hydroxyphenyl)pyruvate + L-Glutamate (R00734, EC 2.6.1.1, 2.6.1.9). Catalysed by aspartate aminotransferase: O5O45_02900; aspartate aminotransferase: O5O45_12725; histidinol-phosphate aminotransferase: hisC.
* L-Arogenate => L-Tyrosine. L-Arogenate + NAD+ <=> L-Tyrosine + CO2 + NADH + H+ (R00732, EC 1.3.1.43). Catalysed by cyclohexadieny/prephenate dehydrogenase / 3-phosphoshikimate 1-carboxyvinyltransferase: O5O45_02860.
* L-Arogenate => L-Phenylalanine. L-Arogenate <=> L-Phenylalanine + H2O + CO2 (R00691, EC 4.2.1.51). Catalysed by prephenate dehydratase: O5O45_29725; chorismate mutase / prephenate dehydratase: pheA.
* Indoleglycerol phosphate <=> Indole. Indoleglycerol phosphate <=> Indole + D-Glyceraldehyde 3-phosphate (R02340, EC 4.2.1.20). Catalysed by tryptophan synthase alpha chain: trpA; tryptophan synthase beta chain: trpB.
* Indole => L-Tryptophan. L-Serine + Indole <=> L-Tryptophan + H2O (R00674, EC 4.2.1.20). Catalysed by tryptophan synthase alpha chain: trpA; tryptophan synthase beta chain: trpB.
* L-Phenylalanine => L-Tyrosine. Tetrahydrobiopterin + L-Phenylalanine + Oxygen <=> Dihydrobiopterin + L-Tyrosine + H2O (R01795, EC 1.14.16.1). Catalysed by phenylalanine-4-hydroxylase: phhA (O5O45_21445).

The pathway described above: Phenylalanine, tyrosine and tryptophan biosynthesis - Hahella aquimaris
KEGG pathway hahh00400
Class: Metabolism > Amino acid metabolism

Modules complete in this genome
* Shikimate pathway, phosphoenolpyruvate + erythrose-4P => chorismate (M00022)
* Tryptophan biosynthesis, chorismate => tryptophan (M00023)
